Organism: Marchantia polymorpha
Source: MapMan bin assignment (PLAZA 5.0)

Genes assigned to this bin (1):
- Mapoly0178s0024

MapMan bin: Coenzyme metabolism > phylloquinone biosynthesis > 1,4-dihydroxy-2-naphthoyl-CoA thioesterase (MenH/DHNAT)
Identifier: 7.14.6
Parent bin: Coenzyme metabolism > phylloquinone biosynthesis
